Gluconeogenesis in Alteracholeplasma palmae J233

Class: Carbohydrate biosynthesis. Proteins placed by automatic annotation (unreviewed entries).

Member: glucose-6-phosphate isomerase (EC 5.3.1.9). Genes: pgi (BN85401170, U4KJK9)
  alpha-D-glucose 6-phosphate = beta-D-fructose 6-phosphate [RHEA:11816]
Member: triose-phosphate isomerase (EC 5.3.1.1). Genes: tpiA (BN85402370, U4KJT0)
  D-glyceraldehyde 3-phosphate = dihydroxyacetone phosphate [RHEA:18585]
